Organism: Lysinibacter HNR, genome GCF_029760935.1 (Actinomycetota); 17 of 20 orthologous groups of one pathway present.

- PurF, Glutamine phosphoribosylpyrophosphate amidotransferase (COG0034; EC 2.4.2.14): FrondiHNR_RS02110 (WP_279353597.1, 486 aa)
  5-phospho-beta-D-ribosylamine + L-glutamate + diphosphate = 5-phospho-alpha-D-ribose 1-diphosphate + L-glutamine + H2O
- PurD, Phosphoribosylamine-glycine ligase (COG0151; EC 6.3.4.13): FrondiHNR_RS02090 (WP_279353593.1, 414 aa)
  5-phospho-beta-D-ribosylamine + glycine + ATP = N(1)-(5-phospho-beta-D-ribosyl)glycinamide + ADP + phosphate + H(+)
- PurN, Folate-dependent phosphoribosylglycinamide formyltransferase (COG0299; EC 2.1.2.2): FrondiHNR_RS03575 (WP_279353881.1, 196 aa)
  N(1)-(5-phospho-beta-D-ribosyl)glycinamide + (6R)-10-formyltetrahydrofolate = N(2)-formyl-N(1)-(5-phospho-beta-D-ribosyl)glycinamide + (6S)-5,6,7,8-tetrahydrofolate + H(+)
- PurU, Formyltetrahydrofolate hydrolase (COG0788; EC 3.5.1.10): FrondiHNR_RS03655 (WP_279354460.1, 277 aa)
  (6R)-10-formyltetrahydrofolate + H2O = (6S)-5,6,7,8-tetrahydrofolate + formate + H(+)
- PurL1, Phosphoribosylformylglycinamidine (FGAM) synthase, synthetase domain (COG0046; EC 6.3.5.3): FrondiHNR_RS01970 (WP_279353571.1, 773 aa)
  N(2)-formyl-N(1)-(5-phospho-beta-D-ribosyl)glycinamide + L-glutamine + ATP + H2O = 2-formamido-N(1)-(5-O-phospho-beta-D-ribosyl)acetamidine + L-glutamate + ADP + phosphate + H(+)
- PurL2, Phosphoribosylformylglycinamidine (FGAM) synthase, glutamine amidotransferase domain (COG0047; EC 6.3.5.3): FrondiHNR_RS02045 (WP_279353585.1, 233 aa)
  N(2)-formyl-N(1)-(5-phospho-beta-D-ribosyl)glycinamide + L-glutamine + ATP + H2O = 2-formamido-N(1)-(5-O-phospho-beta-D-ribosyl)acetamidine + L-glutamate + ADP + phosphate + H(+)
- PurS, Phosphoribosylformylglycinamidine (FGAM) synthase, PurS subunit (COG1828; EC 6.3.5.3): FrondiHNR_RS02050 (WP_279353586.1, 88 aa)
  N(2)-formyl-N(1)-(5-phospho-beta-D-ribosyl)glycinamide + L-glutamine + ATP + H2O = 2-formamido-N(1)-(5-O-phospho-beta-D-ribosyl)acetamidine + L-glutamate + ADP + phosphate + H(+)
- PurM, Phosphoribosylaminoimidazole (AIR) synthetase (COG0150; EC 6.3.3.1): FrondiHNR_RS02115 (WP_279353598.1, 368 aa)
  2-formamido-N(1)-(5-O-phospho-beta-D-ribosyl)acetamidine + ATP = 5-amino-1-(5-phospho-beta-D-ribosyl)imidazole + ADP + phosphate + H(+)
- PurK, Phosphoribosylaminoimidazole carboxylase (NCAIR synthetase) (COG0026; EC 6.3.4.18): FrondiHNR_RS03780 (WP_279353920.1, 383 aa)
  5-amino-1-(5-phospho-beta-D-ribosyl)imidazole + hydrogencarbonate + ATP = 5-carboxyamino-1-(5-phospho-D-ribosyl)imidazole + ADP + phosphate + 2 H(+)
- PurE, Phosphoribosylcarboxyaminoimidazole (NCAIR) mutase (COG0041; EC 5.4.99.18): FrondiHNR_RS03815 (WP_279353927.1, 164 aa)
  5-carboxyamino-1-(5-phospho-D-ribosyl)imidazole + H(+) = 5-amino-1-(5-phospho-D-ribosyl)imidazole-4-carboxylate
- PurC, Phosphoribosylaminoimidazole-succinocarboxamide (SAICAR) synthase (COG0152; EC 6.3.2.6): FrondiHNR_RS02075 (WP_279353590.1, 292 aa)
  5-amino-1-(5-phospho-D-ribosyl)imidazole-4-carboxylate + L-aspartate + ATP = (2S)-2-[5-amino-1-(5-phospho-beta-D-ribosyl)imidazole-4-carboxamido]succinate + ADP + phosphate + 2 H(+)
- PurB, Adenylosuccinate lyase (COG0015; EC 4.3.2.2): FrondiHNR_RS12905 (WP_279353172.1, 464 aa)
  (1) N(6)-(1,2-dicarboxyethyl)-AMP = fumarate + AMP. (2) (2S)-2-[5-amino-1-(5-phospho-beta-D-ribosyl)imidazole-4-carboxamido]succinate = 5-amino-1-(5-phospho-beta-D-ribosyl)imidazole-4-carboxamide + fumarate
- PurH, Phosphoribosylaminoimidazolecarboxamide formyltransferase (AICAR transformylase) (COG0138; EC 2.1.2.3): FrondiHNR_RS03580 (WP_279353882.1, 530 aa)
  (6R)-10-formyltetrahydrofolate + 5-amino-1-(5-phospho-beta-D-ribosyl)imidazole-4-carboxamide = 5-formamido-1-(5-phospho-D-ribosyl)imidazole-4-carboxamide + (6S)-5,6,7,8-tetrahydrofolate
- PurA, Adenylosuccinate synthase (COG0104; EC 6.3.4.4): FrondiHNR_RS12085 (WP_279353022.1, 428 aa)
  IMP + L-aspartate + GTP = N(6)-(1,2-dicarboxyethyl)-AMP + GDP + phosphate + 2 H(+)
- GuaB, IMP dehydrogenase/GMP reductase (COG0516; EC 1.1.1.205): FrondiHNR_RS03505 (WP_279354458.1, 373 aa), FrondiHNR_RS09540 (WP_279352542.1, 500 aa), FrondiHNR_RS10840 (WP_279352779.1, 477 aa)
  IMP + NAD(+) + H2O = XMP + NADH + H(+)
- GuaA1, GMP synthase, glutamine amidotransferase domain (COG0518; EC 6.3.5.2): FrondiHNR_RS03530 (WP_279353873.1, 522 aa)
  XMP + L-glutamine + ATP + H2O = GMP + L-glutamate + AMP + diphosphate + 2 H(+)
- GuaA2, GMP synthase, PP-ATPase domain/subunit (COG0519; EC 6.3.5.2): FrondiHNR_RS03530 (WP_279353873.1, 522 aa)
  XMP + L-glutamine + ATP + H2O = GMP + L-glutamate + AMP + diphosphate + 2 H(+)
Not found in this genome: PurT (COG0027), PurP (COG1759), PurO (COG3363)

Pathway or system: Purine biosynthesis.
